MapMan bin: Cell cycle organisation > organelle division > mitochondrion and peroxisome division > dynamin-like protein (DRP3)
Species: Beta vulgaris
Database: MapMan bin assignment (PLAZA 5.0)
Identifier: 13.6.2.1
Parent bin: Cell cycle organisation > organelle division > mitochondrion and peroxisome division

Genes assigned to this bin (2):
- EL10Ac2g02453
- EL10Ac9g22058
